Spermidine biosynthesis in Actinomadura bangladeshensis

Class: Amine and polyamine biosynthesis. Proteins placed by automatic annotation (unreviewed entries).

Sub-pathway: spermidine from putrescine
Step 1 of 1: spermidine synthase (EC 2.5.1.16). Genes: speE (E1284_01575, A0A4R4PDC4)
  S-adenosyl 3-(methylsulfanyl)propylamine + putrescine = S-methyl-5'-thioadenosine + spermidine + H(+) [RHEA:12721]
